D-xylose degradation in Metschnikowia pulcherrima

Class: Carbohydrate metabolism. Proteins placed by automatic annotation (unreviewed entries).

Member: D-xylose reductase (NADPH) (EC 1.1.1.431); D-xylose reductase [NAD(P)H] (EC 1.1.1.307); D-xylose reductase (NADH) (EC 1.1.1.430). Genes: HF325_002745 (A0A8H7GTK1)
  xylitol + NADP(+) = D-xylose + NADPH + H(+) [RHEA:27445]
  xylitol + NAD(+) = D-xylose + NADH + H(+) [RHEA:27441]
